# Cell wall organisation > lignin > monolignol biosynthesis > caffeoyl-CoA 3-O-methyltransferase (CCoA-OMT)

Organism: Musa acuminata
Source: MapMan bin assignment (PLAZA 5.0)

Genes assigned to this bin (7):
Ma06_g38330, Ma03_g06130, Ma08_g19800, Ma09_g25700, Ma08_g24230, Ma10_g03220, Ma10_g03210

Identifier: 21.6.1.4
Parent bin: Cell wall organisation > lignin > monolignol biosynthesis
